Alanine, aspartate and glutamate metabolism in unclassified Clostridium (metagenomic species pangenome msp_1601)
Subsystem of Gut microbiome atlas model msp_1601, a genome-scale metabolic model of unclassified Clostridium (metagenomic species pangenome msp_1601). It holds 14 reactions.
The model file names no subsystems; reactions are grouped by the subsystem or pathway that their identifiers have in BiGG, VMH, KEGG or MetaCyc, so a group may be only a fragment of its pathway.

1. 2-Oxoglutaramate amidohydrolase (rxn00200), EC 3.5.1.3
   H2O + 2-Oxoglutaramate -> NH3 + 2-Oxoglutarate  (cytosol)

2. L-glutamate:NAD+ oxidoreductase (transaminating) (rxn00069), EC 1.4.1.14
   NADH + 2-Oxoglutarate + L-Glutamine + H+ -> NAD + 2 L-Glutamate  (cytosol)

3. L-Glutamate:ammonia ligase (ADP-forming) (rxn00187), EC 6.3.1.2
   ATP + NH3 + L-Glutamate -> ADP + Phosphate + L-Glutamine + H+  (cytosol)

4. L-Glutamate:NADP+ oxidoreductase (transaminating) (rxn00085), EC 1.4.1.13
   NADPH + 2-Oxoglutarate + L-Glutamine + H+ -> NADP + 2 L-Glutamate  (cytosol)

5. L-Aspartate:2-oxoglutarate aminotransferase (rxn00260), EC 2.6.1.1
   2-Oxoglutarate + L-Aspartate <-> L-Glutamate + Oxaloacetate  (cytosol)

6. 4-Aminobutanoate:2-oxoglutarate aminotransferase (rxn01204), EC 2.6.1.19
   2-Oxoglutarate + GABA <-> L-Glutamate + 4-Oxobutanoate  (cytosol)

7. L-Glutamine amidohydrolase (rxn00189), EC 3.5.1.2, 3.5.1.38, 6.3.5.5
   H2O + L-Glutamine -> NH3 + L-Glutamate  (cytosol)

8. L-aspartate:L-glutamine amido-ligase (AMP-forming) (rxn00416), EC 6.3.5.4
   H2O + ATP + L-Aspartate + L-Glutamine -> PPi + AMP + L-Glutamate + L-Asparagine  (cytosol)

9. L-Asparagine amidohydrolase (rxn00342), EC 3.5.1.1, 3.5.1.38
   H2O + L-Asparagine -> NH3 + L-Aspartate  (cytosol)

10. L-Aspartic acid:oxygen oxidoreductase (deaminating) (rxn00262), EC 1.4.3.2, 1.4.3.16
   H2O + O2 + L-Aspartate -> NH3 + H2O2 + Oxaloacetate  (cytosol)

11. L-Citrulline:L-aspartate ligase (AMP-forming) (rxn01434), EC 6.3.4.5
   ATP + L-Aspartate + Citrulline <-> PPi + AMP + L-Argininosuccinate  (cytosol)

12. L-Glutamine:D-fructose-6-phosphate aminotransferase (hexose (rxn00555), EC 2.6.1.16
   L-Glutamine + D-fructose-6-phosphate -> L-Glutamate + D-Glucosamine phosphate  (cytosol)

13. L-Glutamate:NADP+ oxidoreductase (deaminating) (rxn00184), EC 1.4.1.3, 1.4.1.4
   NADPH + NH3 + 2-Oxoglutarate + H+ -> H2O + NADP + L-Glutamate  (cytosol)

14. 2-Oxosuccinamate amidohydrolase (rxn00254), EC 3.5.1.3
   H2O + 2-Oxosuccinamate -> NH3 + Oxaloacetate  (cytosol)